Organism: Shouchella lonarensis. Proteins placed by automatic annotation (unreviewed entries).

Sub-pathway: UMP from uracil
Step 1 of 1: uracil phosphoribosyltransferase (EC 2.4.2.9). Genes: upp (SAMN05421737_102118, A0A1G6GX85)
  UMP + diphosphate = 5-phospho-alpha-D-ribose 1-diphosphate + uracil [RHEA:13017]

Sub-pathway: UMP from uridine
Step 1 of 1: uridine/cytidine kinase (EC 2.7.1.48). Genes: udk (SAMN05421737_10615, A0A1G6JKD4)
  cytidine + ATP = CMP + ADP + H(+) [RHEA:24674]
  uridine + ATP = UMP + ADP + H(+) [RHEA:16825]

Pathway: UMP biosynthesis via salvage pathway (pyrimidine metabolism) in Shouchella lonarensis.
